A KEGG organism pathway
Organism: Nostoc piscinale (Prokaryotes > Bacteria > Cyanobacteriota > Nostoc)
Genes are placed on KEGG's reference pathway by orthology. The organism may not use every step.
Only part of this genome's gene assignments is listed here.

[Genes]
- moaC (ACX27_02235): cyclic pyranopterin monophosphate synthase [K03637; EC 4.6.1.17]

The pathway described above: Sulfur relay system - Nostoc piscinale
KEGG pathway npz04122
Class: Genetic Information Processing > Folding, sorting and degradation
